Pathway: Two-component system - Pseudomonas palleroniana
KEGG pathway ppae02020
Organism: Pseudomonas palleroniana (Prokaryotes > Bacteria > other Gammaproteobacteria > Pseudomonas)
Derived from the reference map by orthology, which does not show that the pathway is active here.
Class: Environmental Information Processing > Signal transduction

Interactions and regulation (reference wiring, genes placed by orthology)
* Orthophosphate is linked to phoR (relation type not given).
* phoR activates phoB by phosphorylation.
* Magnesium cation is linked to LDL65_03865 [phoQ] (relation type not given).
* LDL65_03865 [phoQ] activates LDL65_03870 [phoP] by phosphorylation.
* LDL65_03870 [phoP] induces expression of LDL65_03365 [pagO].
* Polymyxin B is linked to LDL65_03865 [phoQ] (relation type not given).
* Potassium cation is linked to LDL65_12550 [envZ] (relation type not given).
* LDL65_12550 [envZ] activates ompR by phosphorylation.
* LDL65_03885 [rstB]/LDL65_05475 [rstB] activates LDL65_03890 [rstA]/LDL65_05470 [rstA] by phosphorylation.
* creC activates creB by phosphorylation.
* LDL65_04960 [cpxR] induces expression of LDL65_18350 [degP].
* D-Glucose is linked to LDL65_00870 [rcsC]/LDL65_00880 [rcsC] (relation type not given).
* csrA induces expression of LDL65_28110 [barA].
* LDL65_28110 [barA] activates uvrY by phosphorylation.
* Copper is linked to LDL65_01195 [cusS] group (LDL65_01195 [cusS], LDL65_14745 [cusS], LDL65_16075 [cusS], LDL65_19185 [cusS]) (relation type not given).
* LDL65_01195 [cusS] group activates LDL65_01190 [cusR] group (LDL65_01190 [cusR], LDL65_14750 [cusR], LDL65_16080 [cusR], LDL65_19190 [cusR]) by phosphorylation.
* LDL65_19880 [evgS]/LDL65_21265 [evgS] activates LDL65_16985 [evgA]/LDL65_19885 [evgA]/LDL65_21260 [evgA] by phosphorylation.
* L-Noradrenaline/L-Adrenaline activates LDL65_02080 [qseC]/LDL65_06085 [qseC].
* LDL65_02080 [qseC]/LDL65_06085 [qseC] activates LDL65_02085 [qseB]/LDL65_06090 [qseB] by phosphorylation.
* LDL65_02085 [qseB]/LDL65_06090 [qseB] induces expression of LDL65_02410 [fliC], fliA and motA/LDL65_02230 [motA].
* Potassium cation activates LDL65_19600 [kdpD].
* LDL65_19600 [kdpD] activates LDL65_19605 [kdpE] by phosphorylation.
* LDL65_19605 [kdpE] induces expression of kdpA, kdpB, kdpC and kdpF.
* LDL65_18305 [tctE] activates LDL65_18300 [tctD] by phosphorylation.
* LDL65_18300 [tctD] induces expression of LDL65_18280 [tctA], LDL65_18285 [tctB] and LDL65_18290 [tctC].
* LDL65_14400 [pprA] activates LDL65_14415 [pprB] by phosphorylation.
* LDL65_14415 [pprB] induces expression of LDL65_00145 [cupE] group (LDL65_00145 [cupE], LDL65_00160 [cupE], LDL65_00165 [cupE], LDL65_00170 [cupE], LDL65_00175 [cupE], LDL65_00155 [fimC], LDL65_00150 [fimD], LDL65_00900 [fimD], LDL65_13210 [fimD]), LDL65_14460 [flp]/LDL65_14465 [flp] and cpaB group (cpaB, LDL65_14450 [cpaC], LDL65_14445 [cpaE], LDL65_14440 [cpaF], LDL65_14435 [tadB], LDL65_14430 [tadC], LDL65_14425 [tadD], LDL65_14395 [tadG], LDL65_26745 [tadG]).
* Nitrogen is linked to glnL (relation type not given).
* glnL activates ntrC by phosphorylation.
* ntrC induces expression of glnA group (glnA, LDL65_09735 [glnA], LDL65_09745 [glnA], LDL65_18890 [glnA], LDL65_21180 [glnA], LDL65_27640 [glnA]).
* Succinate/(S)-Malate/L-Aspartate is linked to LDL65_05325 [dctB]/LDL65_12655 [dctB] (relation type not given).
* LDL65_05325 [dctB]/LDL65_12655 [dctB] activates LDL65_05330 [dctD]/LDL65_12650 [dctD] by phosphorylation.
* LDL65_05330 [dctD]/LDL65_12650 [dctD] induces expression of dctA group (dctA, LDL65_03855 [dctA], LDL65_20660 [dctA], LDL65_26770 [dctA]).
* LDL65_11575 [kinB] activates algB by phosphorylation.
* algB induces expression of LDL65_16250 [algD].
* LDL65_15725 [rpoN] induces expression of LDL65_15290 [pilA].
* L-Noradrenaline/L-Adrenaline is linked to LDL65_02080 [qseC]/LDL65_06085 [qseC] (relation type not given).
* The complex of LDL65_09250 [pilJ] + LDL65_09245 [chpA] + LDL65_09255 [pilI] activates pilG and pilH by phosphorylation.
* The complex of LDL65_01635 [cheA]/LDL65_02240 [cheA] + LDL65_02915 [aer] group (LDL65_02915 [aer], LDL65_24360 [aer], LDL65_00530 [mcp], LDL65_01620 [mcp], LDL65_01640 [mcp], LDL65_02895 [mcp], LDL65_04400 [mcp], LDL65_04445 [mcp], LDL65_05245 [mcp], LDL65_05415 [mcp], LDL65_06415 [mcp], LDL65_10250 [mcp], LDL65_11750 [mcp], LDL65_13125 [mcp], LDL65_13130 [mcp], LDL65_13505 [mcp], LDL65_14335 [mcp], LDL65_14765 [mcp], LDL65_15875 [mcp], LDL65_17795 [mcp], LDL65_18245 [mcp], LDL65_20330 [mcp], LDL65_20970 [mcp], LDL65_20980 [mcp], LDL65_22065 [mcp], LDL65_22350 [mcp], LDL65_22750 [mcp], LDL65_23240 [mcp], LDL65_23755 [mcp], LDL65_23970 [mcp], LDL65_24365 [mcp], LDL65_25080 [mcp], LDL65_25395 [mcp], LDL65_25530 [mcp], LDL65_25665 [mcp], LDL65_26320 [mcp], LDL65_26490 [mcp], LDL65_27395 [mcp]) + LDL65_01645 [cheW]/LDL65_02210 [cheW]/LDL65_02215 [cheW] activates LDL65_01625 [cheY]/LDL65_02250 [cheY], LDL65_01660 [cheB]/LDL65_02235 [cheB]/LDL65_25805 [cheB] and LDL65_02180 [cheV]/LDL65_04100 [cheV]/LDL65_16115 [cheV] by phosphorylation.
* LDL65_01660 [cheB]/LDL65_02235 [cheB]/LDL65_25805 [cheB] inhibits LDL65_02915 [aer] group by demethylation.
* cheR/LDL65_01650 [cheR]/LDL65_25810 [cheR] activates LDL65_02915 [aer] group by methylation.
* Colistin (INN)/Polymyxin B (INN) is linked to LDL65_26690 [parS] (relation type not given).
* LDL65_26690 [parS] activates LDL65_26695 [parR] by phosphorylation.
* LDL65_26695 [parR] represses expression of LDL65_05190 [oprD]/LDL65_25400 [oprD].
* The complex of LDL65_17245 [wspA] + LDL65_17250 [wspB]/LDL65_17260 [wspD] + LDL65_17265 [wspE] activates LDL65_17275 [wspR] and LDL65_17270 [wspF] by phosphorylation.
* LDL65_17270 [wspF] inhibits LDL65_17245 [wspA] by demethylation.
* LDL65_17275 [wspR] is linked to 3',5'-Cyclic diGMP (relation type not given).
* Fe-enterobactin is linked to LDL65_28100 [pfeS] (relation type not given).
* LDL65_28100 [pfeS] activates LDL65_28105 [pfeR] by phosphorylation.
* LDL65_17255 [wspC] activates LDL65_17245 [wspA] by methylation.
* LDL65_10125 [algR] induces expression of LDL65_16250 [algD].
* LDL65_02385 [flrA] induces expression of LDL65_02380 [flrB].
* LDL65_02380 [flrB] activates LDL65_02375 [flrC] by phosphorylation.
* LDL65_15725 [rpoN] induces expression of LDL65_02380 [flrB].
* LDL65_15725 [rpoN] induces expression of LDL65_16880 [aauS].
* LDL65_16880 [aauS] activates LDL65_16875 [aauR] by phosphorylation.
* LDL65_16875 [aauR] induces expression of LDL65_01140 [aspQ], LDL65_16885 [gltL], LDL65_16890 [gltK], LDL65_16895 [gltJ] and LDL65_16900 [gltI].
* L-Glutamate is linked to LDL65_16880 [aauS] (relation type not given).
* LDL65_15480 [regB] activates LDL65_15485 [regA] by phosphorylation.
* LDL65_15485 [regA] induces expression of LDL65_06120 [CYC]/LDL65_18880 [CYC], petA, LDL65_15545 [CYTB], LDL65_15550 [CYC1], ccoN, ccoO, LDL65_02935 [ccoQ]/LDL65_02955 [ccoQ], ccoP, LDL65_07210 [cydA] and cydB.
* LDL65_19865 [sagS] activates LDL65_02330 [hptB] by phosphorylation.
* LDL65_02330 [hptB] activates LDL65_02335 [hsbR] by phosphorylation.
* LDL65_02335 [hsbR] inhibits LDL65_02340 [hsbA] by phosphorylation.
* LDL65_02340 [hsbA] inhibits flgM.
* flgM inhibits fliA.
* LDL65_20240 [two-component system, sensor histidine kinase] activates LDL65_02330 [hptB] by phosphorylation.

Genes
* phoR (LDL65_10645): phosphate regulon sensor histidine kinase PhoR [K07636; EC 2.7.13.3]
* phoB (LDL65_10640): phosphate regulon transcriptional regulator PhoB [K07657]
* LDL65_15355: alkaline phosphatase D family protein [K01113; EC 3.1.3.1]
* LDL65_20420: alkaline phosphatase D family protein [K01113; EC 3.1.3.1]
* LDL65_00045: phosphate ABC transporter substrate-binding/OmpA family protein [K02040]
* pstS (LDL65_05070): phosphate ABC transporter substrate-binding protein PstS [K02040]
* LDL65_10680: phosphate ABC transporter substrate-binding protein PstS [K02040]
* LDL65_03865: histidine kinase [K07637; EC 2.7.13.3]
* LDL65_03870: response regulator transcription factor [K07660]
* LDL65_03365: EamA family transporter [K07790]
* LDL65_12550: HAMP domain-containing protein [K07638; EC 2.7.13.3]
* ompR (LDL65_12545): two-component system response regulator OmpR [K07659]
* LDL65_04960: response regulator transcription factor [K07662]
* LDL65_03885: HAMP domain-containing protein [K07639; EC 2.7.13.3]
* LDL65_05475: two-component sensor histidine kinase [K07639; EC 2.7.13.3]
* LDL65_03890: response regulator [K07661]
* LDL65_05470: response regulator transcription factor [K07661]
* LDL65_18350: DegQ family serine endoprotease [K04771; EC 3.4.21.107]
* creC (LDL65_08675): two-component system sensor histidine kinase CreC [K07641; EC 2.7.13.3]
* creB (LDL65_08680): two-component system response regulator CreB [K07663]
* LDL65_21730: efflux RND transporter periplasmic adaptor subunit [K07799]
* LDL65_23425: MdtA/MuxA family multidrug efflux RND transporter periplasmic adaptor subunit [K07799]
* LDL65_21735: efflux RND transporter permease subunit [K07788]
* LDL65_23430: MdtB/MuxB family multidrug efflux RND transporter permease subunit [K07788]
* LDL65_23435: efflux RND transporter permease subunit [K07789]
* LDL65_01195: heavy metal sensor histidine kinase [K07644; EC 2.7.13.3]
* LDL65_14745: heavy metal sensor histidine kinase [K07644; EC 2.7.13.3]
* LDL65_16075: heavy metal sensor histidine kinase [K07644; EC 2.7.13.3]
* LDL65_19185: heavy metal sensor histidine kinase [K07644; EC 2.7.13.3]
* LDL65_01190: heavy metal response regulator transcription factor [K07665]
* LDL65_14750: heavy metal response regulator transcription factor [K07665]
* LDL65_16080: heavy metal response regulator transcription factor [K07665]
* LDL65_19190: heavy metal response regulator transcription factor [K07665]
* LDL65_02080: sensor histidine kinase N-terminal domain-containing protein [K07645; EC 2.7.13.3]
* LDL65_06085: sensor histidine kinase N-terminal domain-containing protein [K07645; EC 2.7.13.3]
* LDL65_02085: response regulator [K07666]
* LDL65_06090: response regulator [K07666]
* LDL65_02410: flagellin [K02406]
* fliA (LDL65_02255): RNA polymerase sigma factor FliA [K02405]
* LDL65_02230: flagellar motor protein [K02556]
* motA (LDL65_13795): flagellar motor stator protein MotA [K02556]
* LDL65_19600: sensor histidine kinase KdpD [K07646; EC 2.7.13.3]
* LDL65_19605: response regulator [K07667]
* kdpA (LDL65_19585): potassium-transporting ATPase subunit KdpA [K01546]
* kdpB (LDL65_19590): potassium-transporting ATPase subunit KdpB [K01547; EC 7.2.2.6]
* kdpC (LDL65_19595): potassium-transporting ATPase subunit KdpC [K01548]
* kdpF (LDL65_19580): K(+)-transporting ATPase subunit F [K01545]
* LDL65_18305: sensor histidine kinase [K07649; EC 2.7.13.3]
* LDL65_18300: response regulator [K07774]
* LDL65_18280: tripartite tricarboxylate transporter permease [K07793]
* LDL65_18285: tripartite tricarboxylate transporter TctB family protein [K07794]
* LDL65_18290: tripartite tricarboxylate transporter substrate binding protein [K07795]
* LDL65_11465: COX15/CtaA family protein [K02259; EC 1.17.99.9]
* LDL65_14825: glycoside hydrolase family 68 protein [K00692; EC 2.4.1.10]
* dnaA (LDL65_11150): chromosomal replication initiator protein DnaA [K02313]
* mprF (LDL65_05545): bifunctional lysylphosphatidylglycerol flippase/synthetase MprF [K14205; EC 2.3.2.3]
* LDL65_26690: HAMP domain-containing protein [K18072; EC 2.7.13.3]
* LDL65_26695: winged helix-turn-helix domain-containing protein [K18073]
* LDL65_05190: OprD family porin [K18093; EC 3.4.21.-]
* LDL65_25400: OprD family porin [K18093; EC 3.4.21.-]
* LDL65_28100: sensor histidine kinase [K19609; EC 2.7.13.3]
* LDL65_28105: response regulator transcription factor [K19610]
* LDL65_10125: LytTR family DNA-binding domain-containing protein [K08083]
* LDL65_16250: nucleotide sugar dehydrogenase [K00066; EC 1.1.1.132]
* LDL65_00870: response regulator [K07677; EC 2.7.13.3]
* LDL65_00880: response regulator [K07677; EC 2.7.13.3]
* LDL65_00885: response regulator [K07687]
* LDL65_13230: response regulator transcription factor [K07687]
* LDL65_16375: response regulator transcription factor [K07687]
* LDL65_28110: response regulator [K07678; EC 2.7.13.3]
* uvrY (LDL65_21295): UvrY/SirA/GacA family response regulator transcription factor [K07689]
* csrA (LDL65_01165): carbon storage regulator CsrA [K03563]
* csrA (LDL65_01815): carbon storage regulator CsrA [K03563]
* csrA (LDL65_04190): carbon storage regulator CsrA [K03563]
* LDL65_19880: transporter substrate-binding domain-containing protein [K07679; EC 2.7.13.3]
* LDL65_21265: transporter substrate-binding domain-containing protein [K07679; EC 2.7.13.3]
* LDL65_16985: response regulator transcription factor [K07690]
* LDL65_19885: response regulator transcription factor [K07690]
* LDL65_21260: response regulator transcription factor [K07690]
* LDL65_26615: beta-lactamase [K01467; EC 3.5.2.6]
* LDL65_14400: PAS domain-containing protein [K27076; EC 2.7.13.3]
* LDL65_14415: response regulator transcription factor [K27077]
* LDL65_00145: spore coat U domain-containing protein [K27078]
* LDL65_00160: spore coat U domain-containing protein [K27078]
* LDL65_00165: spore coat U domain-containing protein [K27078]
* LDL65_00170: spore coat U domain-containing protein [K27078]
* LDL65_00175: spore coat U domain-containing protein [K27078]
* LDL65_00155: molecular chaperone [K07346]
* LDL65_00150: fimbrial biogenesis outer membrane usher protein [K07347]
* LDL65_00900: fimbrial biogenesis outer membrane usher protein [K07347]
* LDL65_13210: fimbrial biogenesis outer membrane usher protein [K07347]
* LDL65_14460: Flp family type IVb pilin [K02651]
* LDL65_14465: Flp family type IVb pilin [K02651]
* cpaB (LDL65_14455): Flp pilus assembly protein CpaB [K02279]
* LDL65_14450: type II and III secretion system protein family protein [K02280]
* LDL65_14445: pilus assembly protein [K02282]
* LDL65_14440: CpaF family protein [K02283; EC 7.4.2.8]
* LDL65_14435: type II secretion system F family protein [K12510]
* LDL65_14430: type II secretion system F family protein [K12511]
* LDL65_14425: tetratricopeptide repeat protein [K27079]
* LDL65_14395: pilus assembly protein TadG-related protein [K27080]
* LDL65_26745: pilus assembly protein TadG-related protein [K27080]
* LDL65_17460: [protein-PII] uridylyltransferase [K00990; EC 2.7.7.59]
* glnL (LDL65_12950): nitrogen regulation protein NR(II) [K07708; EC 2.7.13.3]
* ntrC (LDL65_12945): nitrogen regulation protein NR(I) [K07712]
* LDL65_09735: glutamine synthetase family protein [K01915; EC 6.3.1.2]
* LDL65_09745: glutamine synthetase family protein [K01915; EC 6.3.1.2]
* glnA (LDL65_12960): glutamate--ammonia ligase [K01915; EC 6.3.1.2]
* LDL65_18890: glutamine synthetase family protein [K01915; EC 6.3.1.2]
* LDL65_21180: glutamine synthetase family protein [K01915; EC 6.3.1.2]
* LDL65_27640: glutamine synthetase family protein [K01915; EC 6.3.1.2]
* LDL65_06720: sigma-54 dependent transcriptional regulator [K07713]
* LDL65_14710: TIGR00366 family protein [K02106]
* LDL65_03550: acetyl-CoA C-acetyltransferase [K00626; EC 2.3.1.9]
* LDL65_14495: acetyl-CoA C-acetyltransferase [K00626; EC 2.3.1.9]
* LDL65_21115: acetyl-CoA C-acetyltransferase [K00626; EC 2.3.1.9]
* LDL65_22135: acetyl-CoA acetyltransferase [K00626; EC 2.3.1.9]
* LDL65_25760: acetyl-CoA C-acyltransferase [K00626; EC 2.3.1.9]
* LDL65_26885: acetyl-CoA C-acetyltransferase [K00626; EC 2.3.1.9]
* LDL65_05325: sensor histidine kinase [K10125; EC 2.7.13.3]
* LDL65_12655: sensor histidine kinase [K10125; EC 2.7.13.3]
* LDL65_05330: sigma-54 dependent transcriptional regulator [K10126]
* LDL65_12650: sigma-54 dependent transcriptional regulator [K10126]
* dctA (LDL65_00935): C4-dicarboxylate transporter DctA [K11103]
* LDL65_03855: dicarboxylate/amino acid:cation symporter [K11103]
* LDL65_20660: dicarboxylate/amino acid:cation symporter [K11103]
* LDL65_26770: C4-dicarboxylate transporter DctA [K11103]
* LDL65_15725: RNA polymerase factor sigma-54 [K03092]
* LDL65_15290: pilin [K02650]
* LDL65_11575: PAS domain-containing protein [K11383; EC 2.7.13.3]
* algB (LDL65_11580): sigma-54-dependent response regulator transcription factor AlgB [K11384]
* LDL65_01650: protein-glutamate O-methyltransferase CheR [K00575; EC 2.1.1.80]
* cheR (LDL65_04095): protein-glutamate O-methyltransferase CheR [K00575; EC 2.1.1.80]
* LDL65_25810: protein-glutamate O-methyltransferase CheR [K00575; EC 2.1.1.80]
* LDL65_00530: methyl-accepting chemotaxis protein [K03406]
* LDL65_01620: methyl-accepting chemotaxis protein [K03406]
* LDL65_01640: methyl-accepting chemotaxis protein [K03406]
* LDL65_02895: methyl-accepting chemotaxis protein [K03406]
* LDL65_04400: PAS domain-containing methyl-accepting chemotaxis protein [K03406]
* LDL65_04445: methyl-accepting chemotaxis protein [K03406]
* LDL65_05245: methyl-accepting chemotaxis protein [K03406]
* LDL65_05415: methyl-accepting chemotaxis protein [K03406]
* LDL65_06415: methyl-accepting chemotaxis protein [K03406]
* LDL65_10250: methyl-accepting chemotaxis protein [K03406]
* LDL65_11750: methyl-accepting chemotaxis protein [K03406]
* LDL65_13125: methyl-accepting chemotaxis protein [K03406]
* LDL65_13130: methyl-accepting chemotaxis protein [K03406]
* LDL65_13505: methyl-accepting chemotaxis protein [K03406]
* LDL65_14335: methyl-accepting chemotaxis protein [K03406]
* LDL65_14765: PAS domain-containing methyl-accepting chemotaxis protein [K03406]
* LDL65_15875: methyl-accepting chemotaxis protein [K03406]
* LDL65_17795: methyl-accepting chemotaxis protein [K03406]
* LDL65_18245: methyl-accepting chemotaxis protein [K03406]
* LDL65_20330: methyl-accepting chemotaxis protein [K03406]
* LDL65_20970: methyl-accepting chemotaxis protein [K03406]
* LDL65_20980: methyl-accepting chemotaxis protein [K03406]
* LDL65_22065: methyl-accepting chemotaxis protein [K03406]
* LDL65_22350: methyl-accepting chemotaxis protein [K03406]
* LDL65_22750: methyl-accepting chemotaxis protein [K03406]
* LDL65_23240: methyl-accepting chemotaxis protein [K03406]
* LDL65_23755: methyl-accepting chemotaxis protein [K03406]
* LDL65_23970: methyl-accepting chemotaxis protein [K03406]
* LDL65_24365: methyl-accepting chemotaxis protein [K03406]
* LDL65_25080: methyl-accepting chemotaxis protein [K03406]
* LDL65_25395: PAS domain-containing methyl-accepting chemotaxis protein [K03406]
* LDL65_25530: methyl-accepting chemotaxis protein [K03406]
* LDL65_25665: methyl-accepting chemotaxis protein [K03406]
* LDL65_26320: methyl-accepting chemotaxis protein [K03406]
* LDL65_26490: methyl-accepting chemotaxis protein [K03406]
* LDL65_27395: methyl-accepting chemotaxis protein [K03406]
* LDL65_02915: methyl-accepting chemotaxis protein [K03776]
* LDL65_24360: methyl-accepting chemotaxis protein [K03776]
* LDL65_01645: chemotaxis protein CheW [K03408]
* LDL65_02210: chemotaxis protein CheW [K03408]
* LDL65_02215: chemotaxis protein CheW [K03408]
* LDL65_01635: chemotaxis protein CheA [K03407; EC 2.7.13.3]
* LDL65_02240: chemotaxis protein CheA [K03407; EC 2.7.13.3]
* LDL65_01625: response regulator [K03413]
* LDL65_02250: chemotaxis response regulator CheY [K03413]
* LDL65_01660: chemotaxis response regulator protein-glutamate methylesterase [K03412; EC 3.1.1.61, 3.5.1.44]
* LDL65_02235: chemotaxis response regulator protein-glutamate methylesterase [K03412; EC 3.1.1.61, 3.5.1.44]
* LDL65_25805: chemotaxis protein CheB [K03412; EC 3.1.1.61, 3.5.1.44]
* LDL65_02180: chemotaxis protein CheV [K03415]
* LDL65_04100: chemotaxis protein CheV [K03415]
* LDL65_16115: chemotaxis protein [K03415]
* LDL65_09250: methyl-accepting chemotaxis protein [K02660]
* LDL65_09255: chemotaxis protein CheW [K02659]
* LDL65_09245: Hpt domain-containing protein [K06596]
* pilG (LDL65_09265): twitching motility response regulator PilG [K02657]
* pilH (LDL65_09260): twitching motility response regulator PilH [K02658]
* LDL65_09240: chemotaxis protein CheW [K06598]
* LDL65_17255: chemotaxis protein CheR [K13486]
* LDL65_17245: methyl-accepting chemotaxis protein [K13487]
* LDL65_17250: chemotaxis protein CheW [K13488]
* LDL65_17260: chemotaxis protein CheW [K13489]
* LDL65_17265: hybrid sensor histidine kinase/response regulator [K13490]
* LDL65_17270: chemotaxis response regulator protein-glutamate methylesterase [K13491; EC 3.1.1.61]
* LDL65_17275: diguanylate cyclase [K11444; EC 2.7.7.65]
* LDL65_06135: GAF domain-containing protein [K11354; EC 2.7.13.3]
* LDL65_25795: response regulator [K13589]
* dctP (LDL65_26630): C4-dicarboxylate TRAP substrate-binding protein DctP [K11688]
* LDL65_26625: TRAP transporter small permease [K11689]
* dctM (LDL65_26620): C4-dicarboxylate TRAP transporter large permease protein DctM [K11690]
* LDL65_02385: sigma-54 dependent transcriptional regulator [K10941]
* LDL65_02380: PAS domain-containing protein [K10942; EC 2.7.13.3]
* LDL65_02375: sigma-54 dependent transcriptional regulator [K10943]
* LDL65_16880: sensor histidine kinase [K17060; EC 2.7.13.3]
* LDL65_16875: sigma-54 dependent transcriptional regulator [K17061]
* LDL65_16885: amino acid ABC transporter ATP-binding protein [K10004; EC 7.4.2.1]
* LDL65_16890: ABC transporter permease subunit [K10002]
* LDL65_16895: amino acid ABC transporter permease [K10003]
* LDL65_16900: glutamate/aspartate ABC transporter substrate-binding protein [K10001]
* LDL65_01140: asparaginase [K05597; EC 3.5.1.38]
* crp (LDL65_08275): cAMP-activated global transcriptional regulator CRP [K10914]
* LDL65_12125: Crp/Fnr family transcriptional regulator [K10914]
* LDL65_12220: Crp/Fnr family transcriptional regulator [K10914]
* glsB (LDL65_22550): glutaminase B [K01425; EC 3.5.1.2]
* LDL65_15480: HAMP domain-containing histidine kinase [K15011; EC 2.7.13.3]
* LDL65_15485: response regulator transcription factor [K15012]
* petA (LDL65_15540): ubiquinol-cytochrome c reductase iron-sulfur subunit [K00411; EC 7.1.1.8]
* LDL65_15545: cytochrome bc complex cytochrome b subunit [K00412]
* LDL65_15550: cytochrome c1 [K00413]
* LDL65_06120: cytochrome c family protein [K08738]
* LDL65_18880: cache domain-containing protein [K08738]
* ccoN (LDL65_02925): cytochrome-c oxidase, cbb3-type subunit I [K00404; EC 7.1.1.9]
* ccoN (LDL65_02945): cytochrome-c oxidase, cbb3-type subunit I [K00404; EC 7.1.1.9]
* ccoO (LDL65_02930): cytochrome-c oxidase, cbb3-type subunit II [K00405]
* ccoO (LDL65_02950): cytochrome-c oxidase, cbb3-type subunit II [K00405]
* LDL65_02935: cbb3-type cytochrome c oxidase subunit 3 [K00407]
* LDL65_02955: CcoQ/FixQ family Cbb3-type cytochrome c oxidase assembly chaperone [K00407]
* ccoP (LDL65_02940): cytochrome-c oxidase, cbb3-type subunit III [K00406]
* ccoP (LDL65_02960): cytochrome-c oxidase, cbb3-type subunit III [K00406]
* LDL65_07210: cytochrome ubiquinol oxidase subunit I [K00425; EC 7.1.1.7]
* cydB (LDL65_07205): cytochrome d ubiquinol oxidase subunit II [K00426; EC 7.1.1.7]
* LDL65_13710: TolC family outer membrane protein [K12340]
* LDL65_28525: TolC family protein [K12340]
* LDL65_28060: low molecular weight phosphotyrosine protein phosphatase [K25307; EC 3.1.3.48]
* LDL65_04635: sigma-70 family RNA polymerase sigma factor [K23514]
* LDL65_08640: RNA polymerase sigma factor [K23514]
* LDL65_11110: sigma-70 family RNA polymerase sigma factor [K23514]
* LDL65_16520: sigma-70 family RNA polymerase sigma factor [K23514]
* LDL65_21770: sigma-70 family RNA polymerase sigma factor [K23514]
* LDL65_04630: FecR domain-containing protein [K07165]
* LDL65_05395: FecR domain-containing protein [K07165]
* LDL65_08645: FecR family protein [K07165]
* LDL65_11115: FecR domain-containing protein [K07165]
* LDL65_16515: FecR family protein [K07165]
* LDL65_16530: FecR family protein [K07165]
* LDL65_18115: FecR domain-containing protein [K07165]
* LDL65_20880: FecR family protein [K07165]
* LDL65_21765: FecR domain-containing protein [K07165]
* LDL65_19865: response regulator [K20973; EC 2.7.13.3]
* LDL65_20240: response regulator [K20974; EC 2.7.13.3]
* LDL65_02330: Hpt domain-containing protein [K20976]
* LDL65_02335: fused response regulator/phosphatase [K20977]
* LDL65_02340: STAS domain-containing protein [K20978]
* flgM (LDL65_04110): flagellar biosynthesis anti-sigma factor FlgM [K02398]
* wecB (LDL65_19535): UDP-N-acetylglucosamine 2-epimerase (non-hydrolyzing) [K24258; EC 5.1.3.28]
